Organism: Mannheimia pernigra. Proteins placed by automatic annotation (unreviewed entries).

Sub-pathway: L-valine from pyruvate
Step 1 of 4: acetolactate synthase (EC 2.2.1.6). Genes: HV559_04545 (A0A7D5HSQ3), HV559_07225 (A0A7D5IVY6), ilvN (HV559_07220, A0A7H8UQ04)
  2 pyruvate + H(+) = (2S)-2-acetolactate + CO2 [RHEA:25249]
Step 2 of 4: ketol-acid reductoisomerase (NADP(+)) (EC 1.1.1.86); ketol-acid reductoisomerase [NAD(P)(+)] (EC 1.1.1.383). Genes: ilvC (HV559_03525, A0A7D5HSG2)
  (2R)-2,3-dihydroxy-3-methylbutanoate + NADP(+) = (2S)-2-acetolactate + NADPH + H(+) [RHEA:22068]
  (2R,3R)-2,3-dihydroxy-3-methylpentanoate + NADP(+) = (S)-2-ethyl-2-hydroxy-3-oxobutanoate + NADPH + H(+) [RHEA:13493]
Step 3 of 4: dihydroxy-acid dehydratase (EC 4.2.1.9). Genes: ilvD (HV559_05735, A0A7D5HSZ7)
  (2R,3R)-2,3-dihydroxy-3-methylpentanoate = (S)-3-methyl-2-oxopentanoate + H2O [RHEA:27694]
  (2R)-2,3-dihydroxy-3-methylbutanoate = 3-methyl-2-oxobutanoate + H2O [RHEA:24809]
Step 4 of 4: branched-chain-amino-acid transaminase (EC 2.6.1.42). Genes: HV559_09990 (A0A7D5DXS2)
  L-isoleucine + 2-oxoglutarate = (S)-3-methyl-2-oxopentanoate + L-glutamate [RHEA:24801]
  L-leucine + 2-oxoglutarate = 4-methyl-2-oxopentanoate + L-glutamate [RHEA:18321]
  L-valine + 2-oxoglutarate = 3-methyl-2-oxobutanoate + L-glutamate [RHEA:24813]

Pathway: L-valine biosynthesis (amino-acid biosynthesis) in Mannheimia pernigra.
